Organism: Massilia violaceinigra. Proteins placed by automatic annotation (unreviewed entries).

Member: aldose 1-epimerase (EC 5.1.3.3). Genes: CR152_16085 (A0A2D2DLM0), CR152_19425 (A0A2D2DNB3)
  alpha-D-glucose = beta-D-glucose [RHEA:10264]

Pathway: hexose metabolism (carbohydrate metabolism) in Massilia violaceinigra.
